Organism: Thioclava dalianensis. Proteins placed by automatic annotation (unreviewed entries).

Sub-pathway: GMP from guanine
Step 1 of 1: hypoxanthine phosphoribosyltransferase (EC 2.4.2.8); xanthine phosphoribosyltransferase (EC 2.4.2.22). Genes: gpt (DL1_05070, A0A074TBY8)
  GMP + diphosphate = guanine + 5-phospho-alpha-D-ribose 1-diphosphate [RHEA:25424]
  IMP + diphosphate = hypoxanthine + 5-phospho-alpha-D-ribose 1-diphosphate [RHEA:17973]
  XMP + diphosphate = xanthine + 5-phospho-alpha-D-ribose 1-diphosphate [RHEA:10800]

Pathway: GMP biosynthesis via salvage pathway (purine metabolism) in Thioclava dalianensis.
